Synthesis of IPs in the nucleus

Organism: Caenorhabditis elegans
Source: Reactome R-CEL-1855191; GO: inositol phosphate metabolic process (GO:0043647)

Inferred computationally, by protein orthology, from the curated human pathway; names of forms and residue numbers follow that pathway's proteins.

References, PMID: 10827188, 12223481, 17943301, 11331907, 20359876, 17412958, 16293229, 16781889, 12027805, 18355727, 11502751

Part of: Inositol phosphate metabolism

Steps, following the curated links (steps without a link are placed after those that make their inputs):

Reaction 1: I(1,4,5)P3 is phosphorylated to I(1,3,4,5)P4 by IPMK in the nucleus
Equation: ATP + IP3 → I(1,3,4,5)P4 + ADP + H+
Takes place in: nucleoplasm
Catalyst: ipmk-1, inositol-1,4,5-trisphosphate 3-kinase activity (EC 2.7.1.127)
Where:
  IP3 = 1D-myo-inositol 1,4,5-trisphosphate(6-)
  I(1,3,4,5)P4 = 1D-myo-inositol 1,3,4,5-tetrakisphosphate(8-)
References, PMID: 12223481, 16293229, 12027805
Follows, from another pathway: I(1,4,5)P3 transports from the cytosol to the nucleus (in IP3 and IP4 transport between cytosol and nucleus)
Leads to: step 2

Reaction 2: I(1,3,4,5)P4 is phosphorylated to I(1,3,4,5,6)P5 by IPMK in the nucleus
Equation: I(1,3,4,5)P4 + ATP → I(1,3,4,5,6)P5 + ADP
Takes place in: nucleoplasm
Catalyst: ipmk-1, inositol-1,3,4,5-tetrakisphosphate 6-kinase activity (EC 2.7.1.151)
Where:
  I(1,3,4,5,6)P5 = myo-inositol 1,3,4,5,6-pentakisphosphate(10-)
References, PMID: 16293229, 12027805
Follows, from another pathway: I(1,3,4,5)P4 transports from the cytosol to the nucleus (in IP3 and IP4 transport between cytosol and nucleus)
Leads to: step 5
Leads on, in another pathway, to: I(1,3,4,5,6)P5 transports from the nucleus to the cytosol (in IPs transport between nucleus and cytosol)

Reaction 3: I(1,3,4,6)P4 is phosphorylated to I(1,3,4,5,6)P5 by IPMK in the nucleus
Equation: ATP + I(1,3,4,6)P4 → I(1,3,4,5,6)P5 + ADP + H+
Takes place in: nucleoplasm
Catalyst: ipmk-1, inositol-1,3,4,6-tetrakisphosphate 5-kinase activity (EC 2.7.1.140, 2.7.1.151)
Where:
  I(1,3,4,6)P4 = myo-inositol 1,3,4,6-tetrakisphosphate(8-)
References, PMID: 12223481, 16293229
Follows, from another pathway: I(1,3,4,6)P4 transports from the cytosol to the nucleus (in IP3 and IP4 transport between cytosol and nucleus)
Leads to: step 5
Leads on, in another pathway, to: I(1,3,4,5,6)P5 transports from the nucleus to the cytosol (in IPs transport between nucleus and cytosol)

Reaction 4: I(1,4,5,6)P4 is phosphorylated to I(1,3,4,5,6)P5 by IPMK in the nucleus
Equation: ATP + I(1,4,5,6)P4 → I(1,3,4,5,6)P5 + ADP + H+
Takes place in: nucleoplasm
Catalyst: ipmk-1, inositol-1,4,5,6-tetrakisphosphate 3-kinase activity (EC 2.7.1.151)
Where:
  I(1,4,5,6)P4 = 1D-myo-inositol 1,4,5,6-tetrakisphosphate(8-)
References, PMID: 16293229, 12027805
Leads to: step 5
Leads on, in another pathway, to: I(1,3,4,5,6)P5 transports from the nucleus to the cytosol (in IPs transport between nucleus and cytosol)

Reaction 5: I(1,3,4,5,6)P5 is phosphorylated to 5-PP-IP4 by IP6K1/2 in the nucleus
Equation: ATP + I(1,3,4,5,6)P5 → ADP + 5-PP-IP4
Takes place in: nucleoplasm
Catalyst: IP6K1/2, inositol-1,3,4,5,6-pentakisphosphate kinase activity (EC 2.7.4.21)
Where:
  5-PP-IP4 = 5-diphospho-1D-myo-inositol 1,3,4,6-tetrakisphosphate(11-)
  IP6K1/2 = any of IP6K1 (F30A10.3), Homologues of IP6K2
  Homologues of IP6K2 = any of IP6K2 (T20F7.3), IP6K2 (F30A10.3), IP6K2 (Y22D7AR.6)
References, PMID: 10827188, 18355727, 11502751
Leads to: step 6
Leads on, in another pathway, to: 5-PP-IP4 transports from the nucleus to the cytosol (in IPs transport between nucleus and cytosol)

Reaction 6: 5-PP-IP4 is phosphorylated to 1,5-(PP)2-IP3 by IP6K1/2 in the nucleus
Equation: ATP + 5-PP-IP4 → ADP + 1,5-(PP)2-IP3
Takes place in: nucleoplasm
Catalyst: IP6K1/2, diphosphoinositol tetrakisphosphate kinase activity (EC 2.7.1)
Where:
  1,5-(PP)2-IP3 = 1,5-bis(diphospho)-1D-myo-inositol 3,4,6-trisphosphate
References, PMID: 10827188, 18355727, 11502751

Reaction 7: IP6 is phosphorylated to 5-PP-IP5 by IP6K1/2 in the nucleus
Equation: ATP + IP6 → ADP + 5-PP-IP5
Takes place in: nucleoplasm
Catalyst: IP6K1/2, inositol hexakisphosphate kinase activity
Where:
  IP6 = myo-inositol hexakisphosphate(12-)
  5-PP-IP5 = 5-diphospho-1D-myo-inositol pentakisphosphate(13-)
References, PMID: 17412958, 18355727, 11502751
Follows, from another pathway: IP6 transports from the cytosol to the nucleus (in IP6 and IP7 transport between cytosol and nucleus)
Leads to: step 8
Leads on, in another pathway, to: 5-PP-IP5 transports from the nucleus to the cytosol (in IPs transport between nucleus and cytosol)

Reaction 8: 5-PP-IP5 is phosphorylated to 5-PPP-IP5 by IP6K1/2 in the nucleus
Equation: ATP + 5-PP-IP5 → 5-PPP-IP5 + ADP
Takes place in: nucleoplasm
Catalyst: IP6K1/2, inositol 5-diphosphate pentakisphosphate 5-kinase activity (EC 2.7.1)
Where:
  5-PPP-IP5 = 5-triphospho-1D-myo-inositol 1,2,3,4,6-pentakisphosphate
References, PMID: 18355727, 11502751

Reaction 9: 1-PP-IP5 is phosphorylated to 1,5-(PP)2-IP4 by IP6K1/2 in the nucleus
Equation: ATP + H+ + 1-PP-IP5 → 1,5-(PP)2-IP4 + ADP
Takes place in: nucleoplasm
Catalyst: IP6K1/2, diphosphoinositol pentakisphosphate kinase activity
Where:
  1-PP-IP5 = 1-diphospho-1D-myo-inositol 2,3,4,5,6-pentakisphosphate(13-)
  1,5-(PP)2-IP4 = 1,5-bis(diphospho)-1D-myo-inositol 2,3,4,6-tetrakisphosphate(13-)
References, PMID: 17412958, 11502751
Follows, from another pathway: 1/3-PP-IP5 transports from the cytosol to the nucleus (in IP6 and IP7 transport between cytosol and nucleus)
Leads on, in another pathway, to: (PP)2-IP4 transports from the nucleus to the cytosol (in IPs transport between nucleus and cytosol)

Genes (4): F30A10.3, T20F7.3, Y22D7AR.6, ipmk-1